Organism: Corynebacterium sanguinis. Proteins placed by automatic annotation (unreviewed entries).

Sub-pathway: (S)-malate from fumarate
Step 1 of 1: fumarate hydratase (EC 4.2.1.2). Genes: fumC (H0H28_00865, A0A838WSY7)
  (S)-malate = fumarate + H2O [RHEA:12460]

Sub-pathway: oxaloacetate from (S)-malate (quinone route)
Step 1 of 1: malate dehydrogenase (quinone) (EC 1.1.5.4). Genes: mqo (H0H28_09120, A0A838WXK7)
  (S)-malate + a quinone = a quinol + oxaloacetate [RHEA:46012]

Sub-pathway: isocitrate from oxaloacetate
Step 1 of 2: citrate synthase (unknown stereospecificity) (EC 2.3.3.16); citrate (Si)-synthase (EC 2.3.3.1). Genes: H0H28_11135 (A0A6C1TWY9), H0H28_03955 (A0A6C1U2C5)
  oxaloacetate + acetyl-CoA + H2O = citrate + CoA + H(+) [RHEA:16845]
Step 2 of 2: aconitate hydratase (EC 4.2.1.3); 2-methylisocitrate dehydratase (EC 4.2.1.99). Genes: acnA (H0H28_12765, A0A6I7R7W3)
  citrate = D-threo-isocitrate [RHEA:10336]
  (2S,3R)-3-hydroxybutane-1,2,3-tricarboxylate = 2-methyl-cis-aconitate + H2O [RHEA:17941]

Sub-pathway: succinyl-CoA from 2-oxoglutarate (dehydrogenase route)
Step 1 of 1: dihydrolipoyllysine-residue succinyltransferase (EC 2.3.1.61); oxoglutarate dehydrogenase (succinyl-transferring) (EC 1.2.4.2). Genes: H0H28_09425 (A0A838WXS0)
  N(6)-[(R)-dihydrolipoyl]-L-lysyl-[protein] + succinyl-CoA = N(6)-[(R)-S(8)-succinyldihydrolipoyl]-L-lysyl-[protein] + CoA [RHEA:15213]
  N(6)-[(R)-lipoyl]-L-lysyl-[protein] + 2-oxoglutarate + H(+) = N(6)-[(R)-S(8)-succinyldihydrolipoyl]-L-lysyl-[protein] + CO2 [RHEA:12188]

Pathway: tricarboxylic acid cycle (carbohydrate metabolism) in Corynebacterium sanguinis.
